Tetrahydrofolate interconversion in Allochromatium vinosum DSM 180

Class: One-carbon metabolism. Proteins placed by automatic annotation (unreviewed entries).

Member: glycine hydroxymethyltransferase (EC 2.1.2.1). Genes: glyA (Alvin_1774, D3RU44)
  (6R)-5,10-methylene-5,6,7,8-tetrahydrofolate + glycine + H2O = (6S)-5,6,7,8-tetrahydrofolate + L-serine [RHEA:15481]
Member: methylenetetrahydrofolate reductase (NADH) (EC 1.5.1.54); methylenetetrahydrofolate reductase [NAD(P)H] (EC 1.5.1.20). Genes: Alvin_0321 (D3RMM6)
  (6S)-5-methyl-5,6,7,8-tetrahydrofolate + NAD(+) = (6R)-5,10-methylene-5,6,7,8-tetrahydrofolate + NADH + H(+) [RHEA:19821]
Member: methylenetetrahydrofolate dehydrogenase (NADP(+)) (EC 1.5.1.5); methenyltetrahydrofolate cyclohydrolase (EC 3.5.4.9). Genes: folD (Alvin_2030, D3RV21)
  (6R)-5,10-methylene-5,6,7,8-tetrahydrofolate + NADP(+) = (6R)-5,10-methenyltetrahydrofolate + NADPH [RHEA:22812]
  (6R)-5,10-methenyltetrahydrofolate + H2O = (6R)-10-formyltetrahydrofolate + H(+) [RHEA:23700]
